# Aminobenzoate degradation - Cronobacter sakazakii ES15
KEGG pathway csk00627
Organism: Cronobacter sakazakii ES15 (Prokaryotes > Bacteria > Enterobacteria > Cronobacter)
Derived from the reference map by orthology, which does not show that the pathway is active here.
Class: Metabolism > Xenobiotics biodegradation and metabolism

## Reactions
* Benzoyl phosphate => Benzoate. Benzoyl phosphate + H2O <=> Benzoate + Orthophosphate (R01421, EC 3.6.1.7). Catalysed by acylphosphatase: acyP (ES15_2479).
* Phenol => 4-Hydroxybenzoate. 4-Hydroxybenzoate <=> Phenol + CO2 (R01238, EC 4.1.1.61). Catalysed by vanillate/4-hydroxybenzoate decarboxylase subunit C: ES15_0815; flavin prenyltransferase: ubiX1 (ES15_0814), ubiX2 (ES15_1161); vanillate/4-hydroxybenzoate decarboxylase subunit D: ES15_0816.
